Organism: Bombus vosnesenskii. Proteins placed by automatic annotation (unreviewed entries).

Other members. Genes: LOC117238621 (A0A6J3L1R0)

Pathway: sulfur metabolism (energy metabolism) in Bombus vosnesenskii.
